# Lipid metabolism > lipid trafficking > endoplasmic reticulum-plasma membrane lipid transfer > lipid transfer protein (ORP3a)

Organism: Eucalyptus grandis
Source: MapMan bin assignment (PLAZA 5.0)

Genes assigned to this bin (2):
- LOC104435321 (oxysterol-binding protein-related protein 3C)
- LOC104436660 (oxysterol-binding protein-related protein 3A)

Identifier: 5.8.1.1
Parent bin: Lipid metabolism > lipid trafficking > endoplasmic reticulum-plasma membrane lipid transfer
